Organism: Bursaphelenchus xylophilus. Proteins placed by automatic annotation (unreviewed entries).

Other members. Genes: BXYJ_LOCUS4570 (A0A1I7SWP3)

Pathway: polypeptide chain elongation (protein biosynthesis) in Bursaphelenchus xylophilus.
